Lactiplantibacillus plantarum TMW 1.277

Carbohydrate-active enzymes of this genome, by CAZy family (locus or protein name [GenBank protein]).
Taxonomy ID: 1590
Lineage: cellular organisms; Bacteria; Bacillati; Bacillota; Bacilli; Lactobacillales; Lactobacillaceae; Lactiplantibacillus
Glycoside Hydrolases (GH) in 47 proteins; GlycosylTransferases (GT) in 25 proteins; Carbohydrate Esterases (CE) in 1 proteins; Auxiliary Activitys (AA) in 1 proteins; Carbohydrate-Binding Modules (CBM) in 12 proteins

GH1 (8): BIZ32_05640 [ARO03364.1]; BIZ32_01825 [ARO02737.1]; BIZ32_14150 [ARO04837.1]; BIZ32_14130 [ARO04833.1]; BIZ32_11205 [ARO04316.1]; BIZ32_12225 [ARO04495.1]; BIZ32_14145 [ARO04836.1]; BIZ32_11200 [ARO04315.1]
GH2 (1): BIZ32_14020 [ARO04811.1]
GH13 (7): BIZ32_00770 [ARO02546.1]; BIZ32_00115 [ARO02426.1]; BIZ32_00785 [ARO02549.1]; BIZ32_00695 [ARO02533.1]; BIZ32_00720 [ARO02538.1]; BIZ32_01030 [ARO02593.1]; BIZ32_13005 [ARO04632.1]
GH25 (4): BIZ32_04715 [ARO03219.1]; BIZ32_07100 [ARO05010.1]; BIZ32_12550 [ARO04555.1]; BIZ32_11360 [ARO04340.1]
GH25+CBM50 (1): BIZ32_09720 [ARO05051.1]
GH31 (1): BIZ32_14180 [ARO04842.1]
GH32 (3): BIZ32_00760 [ARO02544.1]; BIZ32_12710 [ARO04583.1]; BIZ32_15360 [ARO05261.1]
GH36 (2): BIZ32_00750 [ARO02542.1]; BIZ32_14030 [ARO04813.1]
GH39 (1): BIZ32_04855 [ARO03243.1]
GH42 (1): BIZ32_13955 [ARO04799.1]
GH65 (4): BIZ32_06940 [ARO03589.1]; BIZ32_00130 [ARO02429.1]; BIZ32_00730 [ARO02540.1]; BIZ32_14165 [ARO04839.1]
GH68 (1): BIZ32_14535 [ARO05164.1]
GH73 (2): BIZ32_04630 [ARO03206.1]; BIZ32_10665 [ARO04215.1]
GH78 (2): BIZ32_13975 [ARO04802.1]; BIZ32_13965 [ARO04800.1]
GH126 (1): BIZ32_03000 [ARO04953.1]
GH170 (2): BIZ32_11160 [ARO04307.1]; BIZ32_14125 [ARO04832.1]
GHnc (1): BIZ32_09745 [ARO05052.1]
GT2 (9): BIZ32_05780 [ARO03388.1]; BIZ32_04820 [ARO03236.1]; BIZ32_03015 [ARO02932.1]; BIZ32_04915 [ARO03253.1]; BIZ32_06070 (fragment) [ARO03441.1]; BIZ32_08470 [ARO03859.1]; BIZ32_10925 [ARO04263.1]; BIZ32_08150 [ARO03803.1]; BIZ32_08295 [ARO03827.1]
GT4 (8): BIZ32_05110 [ARO03289.1]; BIZ32_04835 [ARO03239.1]; BIZ32_04840 [ARO03240.1]; BIZ32_10140 [ARO04123.1]; BIZ32_11480 [ARO04361.1]; BIZ32_10705 [ARO04223.1]; BIZ32_08305 [ARO03829.1]; BIZ32_11475 [ARO04360.1]
GT5 (1): BIZ32_00105 [ARO02424.1]
GT26 (1): BIZ32_02420 [ARO02831.1]
GT28 (1): BIZ32_08690 [ARO03895.1]
GT35 (1): BIZ32_00110 [ARO02425.1]
GT51 (2): BIZ32_05680 [ARO03371.1]; BIZ32_07035 [ARO03607.1]
GT119 (2): BIZ32_08460 [ARO03857.1]; BIZ32_09520 [ARO05048.1]
CE9 (1): BIZ32_02410 [ARO02829.1]
AA10 (1): BIZ32_06820 [ARO03567.1]
CBM34+GH13 (1): BIZ32_11115 [ARO04298.1]
CBM48+GH13 (1): BIZ32_00090 [ARO02421.1]
CBM50 (5): BIZ32_01200 [ARO02622.1]; BIZ32_07385 [ARO03667.1]; BIZ32_11490 [ARO04363.1]; BIZ32_11485 [ARO04362.1]; BIZ32_13770 [ARO04765.1]
CBM50+CBM50 (1): BIZ32_08565 [ARO03875.1]
CBM50+GHnc (3): BIZ32_01195 [ARO02621.1]; BIZ32_12240 [ARO04498.1]; BIZ32_12245 [ARO04499.1]